L-valine biosynthesis in Trinickia symbiotica

Class: Amino-acid biosynthesis. Proteins placed by automatic annotation (unreviewed entries).

Sub-pathway: L-valine from pyruvate
Step 1 of 4: acetolactate synthase (EC 2.2.1.6). Genes: C0Z20_14035 (A0A2N7X364), ilvB (C0Z20_14040, A0A2N7X3N2)
  2 pyruvate + H(+) = (2S)-2-acetolactate + CO2 [RHEA:25249]
Step 2 of 4: ketol-acid reductoisomerase (NADP(+)) (EC 1.1.1.86); ketol-acid reductoisomerase [NAD(P)(+)] (EC 1.1.1.383). Genes: ilvC (C0Z20_14030, A0A2N7X326)
  (2R)-2,3-dihydroxy-3-methylbutanoate + NADP(+) = (2S)-2-acetolactate + NADPH + H(+) [RHEA:22068]
  (2R,3R)-2,3-dihydroxy-3-methylpentanoate + NADP(+) = (S)-2-ethyl-2-hydroxy-3-oxobutanoate + NADPH + H(+) [RHEA:13493]
Step 3 of 4: dihydroxy-acid dehydratase (EC 4.2.1.9). Genes: ilvD (C0Z20_06120, A0A2N7X7D8)
  (2R)-2,3-dihydroxy-3-methylbutanoate = 3-methyl-2-oxobutanoate + H2O [RHEA:24809]
  (2R,3R)-2,3-dihydroxy-3-methylpentanoate = (S)-3-methyl-2-oxopentanoate + H2O [RHEA:27694]
Step 3 of 4: dihydroxy-acid dehydratase (EC 4.2.1.9). Genes: ilvD (C0Z20_14975, A0A2N7X3I2)
  (2R,3R)-2,3-dihydroxy-3-methylpentanoate = (S)-3-methyl-2-oxopentanoate + H2O [RHEA:27694]
  (2R)-2,3-dihydroxy-3-methylbutanoate = 3-methyl-2-oxobutanoate + H2O [RHEA:24809]
Step 4 of 4: branched-chain-amino-acid transaminase (EC 2.6.1.42). Genes: ilvE (C0Z20_12310, A0A2N7X3Y3)
  L-isoleucine + 2-oxoglutarate = (S)-3-methyl-2-oxopentanoate + L-glutamate [RHEA:24801]
  L-leucine + 2-oxoglutarate = 4-methyl-2-oxopentanoate + L-glutamate [RHEA:18321]
  L-valine + 2-oxoglutarate = 3-methyl-2-oxobutanoate + L-glutamate [RHEA:24813]
Step 4 of 4: branched-chain-amino-acid transaminase (EC 2.6.1.42). Genes: ilvE (C0Z20_18390, A0A2N7X1V3)
  L-isoleucine + 2-oxoglutarate = (S)-3-methyl-2-oxopentanoate + L-glutamate [RHEA:24801]
  L-valine + 2-oxoglutarate = 3-methyl-2-oxobutanoate + L-glutamate [RHEA:24813]
  L-leucine + 2-oxoglutarate = 4-methyl-2-oxopentanoate + L-glutamate [RHEA:18321]
Step 4 of 4: branched-chain-amino-acid transaminase (EC 2.6.1.42). Genes: C0Z20_00670 (A0A2N7X9X9)
  L-valine + 2-oxoglutarate = 3-methyl-2-oxobutanoate + L-glutamate [RHEA:24813]
  L-leucine + 2-oxoglutarate = 4-methyl-2-oxopentanoate + L-glutamate [RHEA:18321]
  L-isoleucine + 2-oxoglutarate = (S)-3-methyl-2-oxopentanoate + L-glutamate [RHEA:24801]
